stachyose degradation

Organism: Brassica rapa ssp. Pekinensis
Source: ChinesecabbageCyc enzyme list, placed on PMN pathways by enzyme name (computationally predicted pathway/genome database)

Reactions in order:
1. stachyose + H2O => raffinose + α-D-galactopyranose (EC 3.2.1.22; RXN-11501)
   no enzyme is linked to this step in the database
2. raffinose + H2O => α-D-galactopyranose + sucrose (EC 3.2.1; RXN-11502)
   no enzyme is linked to this step in the database
3. α-D-galactopyranose + ATP => H+ + α-D-galactose 1-phosphate + ADP (EC 2.7.1.6; GALACTOKIN-RXN)
   enzyme: galactokinase, encoded by BRAA03G033190.3.5C, BRAA05G039950.3.5C, BRAA01G043150.3.5C
   follows step 4
4. H+ + α-D-galactose 1-phosphate + UTP => UDP-α-D-galactose + diphosphate (EC 2.7.7.10, 2.7.7.64; UTPHEXPURIDYLYLTRANS-RXN)
   enzyme: UDP-galactose pyrophosphorylase, encoded by BRAA09G054820.3.5C, BRAA10G022000.3.5C
   follows step 5
5. UDP-α-D-galactose <=> UDP-α-D-glucose (EC 5.1.3.2; UDPGLUCEPIM-RXN)
   enzyme: UDP-glucose 4-epimerase, encoded by BRAA09G013460.3.5C, BRAA09G014830.3.5C, BRAA03G033190.3.5C, BRAA03G052430.3.5C, BRAA09G028670.3.5C, BRAA03G063650.3.5C, BRAA05G039950.3.5C, BRAA06G009070.3.5C, BRAA01G014700.3.5C, BRAA01G043150.3.5C, BRAA08G031360.3.5C
6. UDP-α-D-glucose + α-D-galactose 1-phosphate => UDP-α-D-galactose + α-D-glucopyranose 1-phosphate (EC 2.7.7.12; GALACTURIDYLYLTRANS-RXN)
   no enzyme is linked to this step in the database
   follows step 3
7. α-D-glucopyranose 1-phosphate + UTP + H+ <=> UDP-α-D-glucose + diphosphate (EC 2.7.7.64, 2.7.7.9; GLUC1PURIDYLTRANS-RXN)
   no enzyme is linked to this step in the database
   follows step 5, 3

Genes (13): BRAA03G033190.3.5C, BRAA05G039950.3.5C, BRAA01G043150.3.5C, BRAA09G054820.3.5C, BRAA10G022000.3.5C, BRAA09G013460.3.5C, BRAA09G014830.3.5C, BRAA03G052430.3.5C, BRAA09G028670.3.5C, BRAA03G063650.3.5C, BRAA06G009070.3.5C, BRAA01G014700.3.5C, BRAA08G031360.3.5C

Identifier: PWY-6527
Pathway class: Sugar Degradation
Evidence in the reference record: computational

Summary (from the reference record of this pathway):
Translocation of raffinose and stachyose is pronounced in members of the Cucurbitaceae family. One of the photosynthetic products in Cucurbitaceae is translocated as raffinose and stachyose [PMID 12943544]. Galactose metabolism in fruits is poorly understood as compared to sucrose metabolism, Cucurbitaceae plants are excellent models to elucidate the various pathways of galactose metabolism, particularly those involved in fruit ripening [PMID 16829585]. This pathway describes the degradation of stachyose and raffinose and recruitment of α-D-galactose into the fruit sink where a series of enzymes phosphorylate them. Free galactose is not present in the sink tissues. The raffinose and stachyose oligosaccharides are first subjected to α-galactosidase activity, which release free galactose into the sink tissue. The pathway begins by the hydrolytic removal of α-D-galactose and is translocated into the fruit sink [PMID 16662141].
